# Multi-process regulation > phosphatidylinositol and inositol phosphate system > degradation

Organism: Solanum lycopersicum
Source: MapMan bin assignment (MapMan store resource 539)

Multi-process regulation > phosphatidylinositol and inositol phosphate system > degradation > myo-inositol-1-phosphate phosphatase (3):
- IMP1 (myo-inositol monophosphatase 1)
- IMP2 (myo-inositol monophosphatase 2)
- IMP3 (myo-inositol monophosphatase 3)

Multi-process regulation > phosphatidylinositol and inositol phosphate system > degradation > inositol-phosphate monophosphatase (IMPL) (1):
- LOC101254658 (phosphatase IMPL1, chloroplastic)

Multi-process regulation > phosphatidylinositol and inositol phosphate system > degradation > 5-phosphatase activities (16):
Solyc09g082370, Solyc12g019080, LOC101257789, LOC101249803, LOC101257984, LOC101253551, LOC101255985, 5PT1, 5PT3, Solyc01g005090, Solyc12g096660, 5PT2, LOC101262655, Solyc09g005690, LOC101247013, 5PT4

Multi-process regulation > phosphatidylinositol and inositol phosphate system > degradation > phosphoinositide 3-phosphatase (PTEN) (3):
LOC101247275, LOC101255438, LOC101264184

Multi-process regulation > phosphatidylinositol and inositol phosphate system > degradation > phosphatidylinositol 3-phosphate phosphatase (MTM) (1):
- LOC101255550 (phosphatidylinositol-3-phosphatase myotubularin-1)

Multi-process regulation > phosphatidylinositol and inositol phosphate system > degradation > SAC phosphoinositide phosphatase activities (9):
LOC101248857, Solyc11g022380, Solyc10g076590, LOC101259347, Solyc12g049540, LOC101251565, LOC101255650, LOC101268595, Solyc10g076580

Multi-process regulation > phosphatidylinositol and inositol phosphate system > degradation > phosphatidylinositol phospholipase C (PI-PLC) (7):
LOC100301919, LOC100301920, LOC100301921, LOC100301923, LOC100301941, PLC7, Solyc06g051620

Identifier: 27.6.2
Parent bin: Multi-process regulation > phosphatidylinositol and inositol phosphate system
Child terms with annotated genes: Multi-process regulation > phosphatidylinositol and inositol phosphate system > degradation > myo-inositol-1-phosphate phosphatase (3); Multi-process regulation > phosphatidylinositol and inositol phosphate system > degradation > inositol-phosphate monophosphatase (IMPL) (1); Multi-process regulation > phosphatidylinositol and inositol phosphate system > degradation > 5-phosphatase activities (16); Multi-process regulation > phosphatidylinositol and inositol phosphate system > degradation > phosphoinositide 3-phosphatase (PTEN) (3); Multi-process regulation > phosphatidylinositol and inositol phosphate system > degradation > phosphatidylinositol 3-phosphate phosphatase (MTM) (1); Multi-process regulation > phosphatidylinositol and inositol phosphate system > degradation > SAC phosphoinositide phosphatase activities (9); Multi-process regulation > phosphatidylinositol and inositol phosphate system > degradation > phosphatidylinositol phospholipase C (PI-PLC) (7)
